S-adenosylmethioninamine biosynthesis in Helianthus annuus

Class: Amine and polyamine biosynthesis. Proteins placed by automatic annotation (unreviewed entries).

Sub-pathway: S-adenosylmethioninamine from S-adenosyl-L-methionine
Step 1 of 1: adenosylmethionine decarboxylase (EC 4.1.1.50). Genes: HannXRQ_Chr15g0472831 (A0A251S6M8), DCAM (HannXRQ_Chr14g0448031, A0A251SIK4), DCAM (HannXRQ_Chr12g0365201, A0A251T0R1), DCAM (HannXRQ_Chr08g0214651, A0A251U2T4), DCAM (HannXRQ_Chr08g0226471, A0A251U6N4), BUD2 (HannXRQ_Chr07g0192661, A0A251UDN0)
  S-adenosyl-L-methionine + H(+) = S-adenosyl 3-(methylsulfanyl)propylamine + CO2 [RHEA:15981]
